# Cell wall organisation > hemicellulose > xyloglucan > biosynthesis > galactosyltransferase (XLT2)

Organism: Petunia axillaris
Source: MapMan bin assignment (PLAZA 5.0)

Genes assigned to this bin (4):
Peaxi162Scf00189g00052, Peaxi162Scf00359g00115, Peaxi162Scf00945g00005, Peaxi162Scf01333g00114

Identifier: 21.2.1.1.6
Parent bin: Cell wall organisation > hemicellulose > xyloglucan > biosynthesis
